Organism: Erigeron canadensis
Source: MapMan bin assignment (PLAZA 5.0)

Polypeptide (2):
ECA232G3473, ECA246G5144

Receptor (3):
ECA232G0360, ECA238G0840, ECA238G3467

MapMan bin: Phytohormone action > signalling peptides > NCRP (non-cysteine-rich-peptide) category > TDL-peptide activity
Identifier: 11.10.1.7
Parent bin: Phytohormone action > signalling peptides > NCRP (non-cysteine-rich-peptide) category
Child terms with annotated genes: Phytohormone action > signalling peptides > NCRP (non-cysteine-rich-peptide) category > TDL-peptide activity > TDL-precursor polypeptide (2); Phytohormone action > signalling peptides > NCRP (non-cysteine-rich-peptide) category > TDL-peptide activity > TDL-peptide receptor (EMS1/MSP1) (3)
